Organism: Secale cereale
Source: MapMan bin assignment (PLAZA 5.0)

Genes assigned to this bin (1):
- GWHGASIY016707

MapMan bin: Cell cycle organisation > DNA replication > preinitiation > helicase loading factor (CDC6)
Identifier: 13.2.1.4
Parent bin: Cell cycle organisation > DNA replication > preinitiation
